Organism: Cannabis sativa Purple Kush
Source: Csativa_pkCyc enzyme list, placed on PMN pathways by enzyme name (computationally predicted pathway/genome database)

Reactions in order:
1. a [glycerolipid]-linoleate + 2 reduced ferredoxin [iron-sulfur] cluster + dioxygen + 2 H+ => a [glycerolipid]-α-linolenate + 2 oxidized ferredoxin [iron-sulfur] cluster + 2 H2O (EC 1.14.19.35)
   enzyme: linolenoyl-lipid 15-desaturase, encoded by PK07483.1, PK17716.1, PK11284.1, PK24422.1
2. a [glycerolipid]-linoleate + 2 ferrocytochrome b5 + dioxygen + 2 H+ => a [glycerolipid]-α-linolenate + 2 ferricytochrome b5 + 2 H2O (EC 1.14.19.25)
   enzyme: linolenoyl-lipid 15-desaturase, encoded by PK07483.1, PK17716.1, PK11284.1, PK24422.1

Genes (4): PK07483.1, PK17716.1, PK11284.1, PK24422.1

Pathway name: α-linolenate biosynthesis I (plants and red algae)

Identifier: PWY-5997
Pathway class: α-Linolenate Biosynthesis
Linked pathways: a [glycerolipid]-α-linolenate -> arachidonate biosynthesis I (6-desaturase, lower eukaryotes)
Evidence in the reference record: computational

Summary (from the reference record of this pathway):
General Background α-linolenate (often refferred to as simply linolenate) is a polyunsaturated fatty acid (18:3) that is an important constituent of plant membranes. It is also known as an ω-3 fatty acid, referring to the position of the first double bond from the methyl end of the fatty acid. Seed oils are the richest sources of α-linolenate, especially those of rapeseed (canola), soybeans, walnuts, flaxseed (Linseed), perilla, chia and hemp. It is also common in the lipids that are found in thylakoid membranes in the green leaves of broadleaf plants, and in cyanobacteria and alga [PMID 4621688, 414660]. α-linolenate is an essential fatty acid for animals, and is considered an essential dietary requirement for all mammals. About This Pathway In all plant tissues, the major glycerolipids are first synthesized using only palmityl (16:0) and oleoyl (18:1) acyl groups, the products of the plastidic saturated fatty acid synthesis (see palmitate biosynthesis II (bacteria and plants), stearate biosynthesis II (plants) and oleate biosynthesis I (plants)). Subsequent desaturation of the fatty acids to the highly unsaturated forms typical of the membranes of plant cells is carried while they are already attached to lipids. Most of the oleoyl-[acp] is released from the [acp]-moiety and exported from the plastid to the endoplasmic reticulum (ER), and is converted to oleoyl-CoA in the process by the plastidic acyl-CoA synthetase. The oleoyl-CoA is incorporated into lipids, forming a 1,2-diacyl-sn-glycerol-3-phosphate, a diacylglycerol, and a phosphatidylcholine. Further desaturation of the oleoyl groups to linoleoyl groups in the ER occurrs while incorporated into lipids. The first step, which produces a lipid linoleoyl group, is catalyzed by the fatty acyl Δ15 desaturase (endoplasmic reticulum), encoded by the FAD2 gene. The second step, which produces a lipid α-linolenoyl group, is catalyzed by the FAD3-encoded fatty acyl Δ15 desaturase (endoplasmic reticulum). A smaller portion of the oleoyl-[acp] molecules can be incorporated into a 1,2-diacyl-sn-glycerol-3-phosphate and a diacylglycerol within the chloroplast. In this case, the desaturation to a lipid linoleoyl group occurs by a plastidic desaturase, which is encoded by the FAD6 gene, and further desaturation into a lipid α-linolenoyl group is catalyzed by two plastidic desaturases, encoded by the FAD7 and FAD8 genes [PMID 12232435, 11814526].
